MapMan bin: Redox homeostasis > thiol-based redox regulation > thioredoxin activities > F-type thioredoxin
Species: Carica papaya
Database: MapMan bin assignment (PLAZA 5.0)
Identifier: 10.4.3.1
Parent bin: Redox homeostasis > thiol-based redox regulation > thioredoxin activities

Genes assigned to this bin (1):
- Cpa.g.sc39.18
